EMBL GEMs Actinokineospora bangkokensis 44EHW: Reactions with no subsystem
Organism: Actinokineospora bangkokensis 44EHW
22 reactions and 17 genes.

reaction | equation | compartment | EC | gene rule | PMID
Arsenate reductase (thioredoxin) | Arsenate + Reduced thioredoxin => Arsenite + H2O + Oxidized thioredoxin | cytosol | 1.20.4.4 | WP_075975764.1 | -
CYSS2 | O-Acetyl-L-serine + Thiosulfate => Acetate + S-Sulfo-L-cysteine | cytosol | 2.5.1.47 | WP_075976341.1 | -
Cystathionine b synthase | L-Homocysteine + L-Serine => H2O + L Cystathionine | cytosol | - | - | -
Cystathionine g lyase | H2O + L Cystathionine => 2-Oxobutanoate + L-Cysteine + Ammonium | cytosol | - | WP_075974372.1 | -
Cysteine lyase (nadph) | L-Cysteine + H+ + NADPH => L-Alanine + Hydrogen sulfide + NADP+ | cytosol | - | WP_084793695.1 | -
Biomass reaction | 0.000215957 10-Formyltetrahydrofolate + 0.497466 L-Alanine + 0.000215957 S-Adenosyl-L-methionine + 0.286451 L-Arginine + 0.233442 L-Asparagine + 0.233442 L-Aspartate + 52.4155 ATP + 0.00504062 Calcium + 0.00504062 Chloride + 0.000557809 CoA + 9.68419e-05 Co2+ + 0.129292 CTP + 0.000686609 Cu2+ + 0.0886878 L-Cysteine + 0.0253397 DATP + 0.0261638 DCTP + 0.0261638 DGTP + 0.0253397 DTTP + 0.000215957 FAD + 0.00650293 Fe2+ + 0.00756142 Fe3+ + 0.254849 L-Glutamine + 0.254849 L-Glutamate + 0.59329 Glycine + 0.208303 GTP + 47.0666 H2O + 0.0917461 L-Histidine + 0.281354 L-Isoleucine + 0.189029 Potassium + 0.436303 L-Leucine + 0.332324 L-Lysine + 0.148832 L-Methionine + 0.00840103 Magnesium + 0.000215957 5,10-Methylenetetrahydrofolate + 0.000669178 Mn2+ + 9.68419e-05 Menaquinol 8 + 0.00177318 NAD+ + 0.000432883 NADP+ + 0.179414 L-Phenylalanine + 0.214074 L-Proline + 0.000215957 Pyridoxal 5'-phosphate + 0.000215957 Riboflavin + 0.208977 L-Serine + 0.004201 Sulfate + 0.000215957 5,6,7,8-Tetrahydrofolate + 0.000215957 Thiamine diphosphate + 0.245675 L-Threonine + 0.0550478 L-Tryptophan + 0.133541 L-Tyrosine + 0.0968419 Undecaprenyl-diphospho-N-acetylmuramoyl-(N-acetylglucosamine)-L-ala-D-glu-meso-2,6-diaminopimeloyl-D-ala-D-ala + 0.139553 UTP + 0.409798 L-Valine + 0.000330231 Zinc => 52.2462 ADP + 52.2462 H+ + 52.242 Phosphate + 0.749462 Diphosphate | cytosol | - | - | -
3 hydroxyacyl CoA dehydratase  3 hydroxydodecanoyl CoA | (S)-3-Hydroxydodecanoyl-CoA <=> H2O + Trans Dodec 2 enoyl CoA | cytosol | - | WP_075974264.1 or WP_075976754.1 | -
NAD(P)H-flavin oxidoreductase | Reduced FMN + NADP+ => FMN + H+ + NADPH | cytosol | 1.5.1.39 | WP_075973507.1 | -
Glutaredoxin reductase | Glutaredoxin (oxidized) + 2 Reduced glutathione => Glutaredoxin (reduced) + Oxidized glutathione | cytosol | 1.8.4.2 | WP_075972771.1 | -
3 hydroxyacyl CoA dehydrogenase  acetoacetyl CoA | Acetoacetyl-CoA + H+ + NADH <=> NAD+ + S 3 Hydroxybutyryl CoA | cytosol | - | WP_075975316.1 | -
3 hydroxyacyl CoA dehydratase  3 hydroxybutanoyl CoA | S 3 Hydroxybutyryl CoA <=> Crotonoyl-CoA + H2O | cytosol | - | WP_075974264.1 or WP_075976754.1 | -
Acetohydroxy acid isomeroreductase | (S)-2-Acetolactate + H+ + NADPH => (R)-2,3-Dihydroxy-3-methylbutanoate + NADP+ | cytosol | 1.1.1.86 | WP_075976680.1 | -
3-ketoacyl-CoA thiolase | 3-Oxohexanoyl-CoA + CoA => Acetyl-CoA + Butanoyl-CoA | cytosol | 2.3.1.9 | WP_075977660.1 or WP_075978236.1 | -
Hydroxymethylglutaryl CoA synthase (ir) | Acetoacetyl-CoA + Acetyl-CoA + H2O => CoA + H+ + Hydroxymethylglutaryl CoA | cytosol | 2.3.3.10 | WP_075973383.1 | -
3-ketoacyl-CoA thiolase | 3-Oxooctanoyl-CoA + CoA => Acetyl-CoA + Hexanoyl-CoA (n-C6:0CoA) | cytosol | 2.3.1.9 | WP_075977660.1 or WP_075978236.1 | -
3-ketoacyl-CoA thiolase | 3-Oxodecanoyl-CoA + CoA => Acetyl-CoA + Octanoyl-CoA (n-C8:0CoA) | cytosol | 2.3.1.9 | WP_075977660.1 or WP_075978236.1 | -
3-ketoacyl-CoA thiolase | 3-Oxododecanoyl-CoA + CoA => Acetyl-CoA + Decanoyl-CoA (n-C10:0CoA) | cytosol | 2.3.1.9 | WP_075977660.1 or WP_075978236.1 | -
3-ketoacyl-CoA thiolase | 3-Oxotetradecanoyl-CoA + CoA => Acetyl-CoA + Dodecanoyl-CoA (n-C12:0CoA) | cytosol | 2.3.1.9 | WP_075977660.1 or WP_075978236.1 | -
3-ketoacyl-CoA thiolase | 3-Oxohexadecanoyl-CoA + CoA => Acetyl-CoA + Tetradecanoyl-CoA (n-C14:0CoA) | cytosol | 2.3.1.9 | WP_075977660.1 or WP_075978236.1 | -
Phosphoglycerate mutase | 3-Phospho-D-glycerate <=> D-Glycerate 2-phosphate | cytosol | 5.4.2.12 | WP_075972796.1 or WP_075978146.1 | -
PPGKr | D-Glucose 6-phosphate + H2O => D-Glucose + Phosphate | cytosol | 3.1.3.9 | WP_075973165.1 | -
Xylose isomerase | D-Fructose => D-Glucose | cytosol | 5.3.1.5 | WP_075976023.1 | -

Genes: WP_075975764.1, WP_084793695.1, WP_075976341.1, WP_075974372.1, WP_075974264.1, WP_075976754.1, WP_075973507.1, WP_075972771.1, WP_075975316.1, WP_075973383.1, WP_075976680.1, WP_075977660.1, WP_075978236.1, WP_075972796.1, WP_075978146.1, WP_075973165.1, WP_075976023.1